Nucleotide Salvage Pathway in Methylocella silvestris BL2
Subsystem of EMBL GEMs Methylocella silvestris BL2, a genome-scale metabolic model of Methylocella silvestris BL2. It holds 59 reactions and 38 genes.
The model file names no subsystems; reactions are grouped by the subsystem or pathway that their identifiers have in BiGG, VMH, KEGG or MetaCyc, so a group may be only a fragment of its pathway.

1. Adenylate kinase, EC 2.7.4.3
   AMP + ATP ⇌ 2 ADP  (cytosol)
   Genes: WP_012589601.1

2. Adentylate kinase (GTP), EC 2.7.4.4
   AMP + GTP ⇌ ADP + GDP  (cytosol)
   Genes: WP_012589601.1

3. Adenosine kinase, EC 2.7.1.74
   Adenosine + ATP → ADP + AMP + H+  (cytosol)
   Genes: WP_012589601.1 or WP_012590204.1

4. ADPribose diphosphatase, EC 3.6.1.13
   ADPribose + H2O → AMP + 2 H+ + Alpha-D-Ribose 5-phosphate  (cytosol)
   Genes: WP_012590128.1

5. ATP amine hydrolysis (spontaneous), EC 3.5.4.18
   ATP + H+ + H2O → ITP + Ammonium  (cytosol)
   Genes: none (spontaneous)

6. Adentylate kinase (ITP)
   AMP + ITP ⇌ ADP + IDP  (cytosol)
   Genes: WP_012589601.1

7. Nucleoside triphosphate pyrophosphorylase (itp), EC 3.6.1.8
   H2O + ITP → H+ + IMP + Diphosphate  (cytosol)
   Genes: WP_012591160.1

8. Cytosine deaminase, EC 3.5.4.1
   Cytosine + H+ + H2O → Ammonium + Uracil  (cytosol)
   Genes: WP_049768201.1

9. Cytidylate kinase (CMP), EC 2.7.4.25
   ATP + CMP ⇌ ADP + CDP  (cytosol)
   Genes: WP_012589656.1 or WP_012592781.1

10. Nucleoside-diphosphate kinase (ATP:CDP), EC 2.7.4.6
   ATP + CDP ⇌ ADP + CTP  (cytosol)
   Genes: WP_012589601.1 or WP_012590007.1

11. Nucleoside triphosphate pyrophosphorylase (ctp), EC 3.6.1.8
   CTP + H2O → CMP + H+ + Diphosphate  (cytosol)
   Genes: WP_012589579.1 or WP_012590128.1 or WP_085985881.1

12. Ribonucleoside-diphosphate reductase (CDP), EC 1.17.4.1
   CDP + Reduced thioredoxin → DCDP + H2O + Oxidized thioredoxin  (cytosol)
   Genes: WP_012589235.1 or WP_012590446.1

13. Cytidylate kinase (dCMP), EC 2.7.4.25
   ATP + DCMP ⇌ ADP + DCDP  (cytosol)
   Genes: WP_012589656.1 or WP_012592781.1

14. Nucleoside-diphosphate kinase (ATP:dCDP), EC 2.7.4.6
   ATP + DCDP ⇌ ADP + DCTP  (cytosol)
   Genes: WP_012589601.1 or WP_012590007.1

15. Nucleoside triphosphate pyrophosphorylase (dctp), EC 3.6.1.65
   DCTP + H2O → DCMP + H+ + Diphosphate  (cytosol)
   Genes: WP_012589579.1 or WP_012590128.1 or WP_085985881.1

16. Deoxycytidine deaminase, EC 3.5.4.5
   Deoxycytidine + H+ + H2O → Deoxyuridine + Ammonium  (cytosol)
   Genes: WP_012590812.1

17. Deoxyuridine kinase (ATP:Deoxyuridine), EC 2.7.1.21
   ATP + Deoxyuridine → ADP + DUMP + H+  (cytosol)

18. Thymidylate synthase, EC 2.1.1.45
   DUMP + 5,10-Methylenetetrahydrofolate → 7,8-Dihydrofolate + DTMP  (cytosol)
   Genes: WP_012589642.1

19. DTMP kinase, EC 2.7.4.9
   ATP + DTMP ⇌ ADP + DTDP  (cytosol)
   Genes: WP_012589585.1

20. Nucleoside-diphosphate kinase (ATP:dTDP), EC 2.7.4.6
   ATP + DTDP ⇌ ADP + DTTP  (cytosol)
   Genes: WP_012589601.1 or WP_012590007.1

21. Nucleoside triphosphate pyrophosphorylase (dttp), EC 3.6.1.19
   DTTP + H2O → DTMP + H+ + Diphosphate  (cytosol)
   Genes: WP_012589579.1

22. Uridylate kinase (dUMP), EC 2.7.4.9
   ATP + DUMP ⇌ ADP + DUDP  (cytosol)
   Genes: WP_012590595.1 or WP_012592781.1

23. Nucleoside-diphosphate kinase (ATP:dUDP), EC 2.7.4.6
   ATP + DUDP ⇌ ADP + DUTP  (cytosol)
   Genes: WP_012589601.1 or WP_012590007.1

24. DUTP diphosphatase, EC 3.6.1.23
   DUTP + H2O → DUMP + H+ + Diphosphate  (cytosol)
   Genes: WP_041369004.1

25. Diguanylate cyclase
   2 GTP → 2 Diphosphate + Cyclic diguanosine monophosphate  (cytosol)
   Genes: WP_012589468.1 or WP_012589529.1 or WP_012591522.1 or WP_012591585.1 or WP_012592451.1 or WP_012592803.1 or WP_041368162.1

26. GTP amine hydrolysis (spontaneous)
   GTP + H+ + H2O → Ammonium + XTP  (cytosol)
   Genes: none (spontaneous)

27. Nucleoside triphosphate pyrophosphorylase (xtp), EC 3.6.1.66
   H2O + XTP → H+ + Diphosphate + Xanthosine 5'-phosphate  (cytosol)
   Genes: WP_012591160.1

28. Guanine deaminase, EC 3.5.4.3
   Guanine + H+ + H2O → Ammonium + Xanthine  (cytosol)
   Genes: WP_012591981.1

29. Xanthine dehydrogenase, EC 1.17.1.4
   H2O + Nicotinamide adenine dinucleotide + Xanthine → H+ + Nicotinamide adenine dinucleotide - reduced + Urate  (cytosol)
   Genes: WP_012589287.1 or WP_012591458.1 or (WP_012591458.1 and WP_012591459.1 and WP_041368637.1)

30. Xanthine phosphoribosyltransferase, EC 2.4.2.8
   5-Phospho-alpha-D-ribose 1-diphosphate + Xanthine → Diphosphate + Xanthosine 5'-phosphate  (cytosol)
   Genes: WP_012591125.1

31. Guanine phosphoribosyltransferase, EC 2.4.2.8
   Guanine + 5-Phospho-alpha-D-ribose 1-diphosphate → GMP + Diphosphate  (cytosol)
   Genes: WP_012591125.1

32. Guanylate kinase (GMP:ATP), EC 2.7.4.8
   ATP + GMP ⇌ ADP + GDP  (cytosol)
   Genes: WP_012590027.1

33. Hypoxanthine dehydrogenase, EC 1.17.1.4
   H2O + Hypoxanthine + Nicotinamide adenine dinucleotide → H+ + Nicotinamide adenine dinucleotide - reduced + Xanthine  (cytosol)
   Genes: WP_012589287.1 or WP_012591458.1 or (WP_012591458.1 and WP_012591459.1 and WP_041368637.1)

34. Hypoxanthine phosphoribosyltransferase (Hypoxanthine), EC 2.4.2.8
   Hypoxanthine + 5-Phospho-alpha-D-ribose 1-diphosphate → IMP + Diphosphate  (cytosol)
   Genes: WP_012591125.1

35. Linear diguanylate phosphodiesterase
   H2O + 5-Phosphoguanylyl(3->5)guanosine → 2 GMP + H+  (cytosol)

36. Nucleoside-diphosphate kinase (ATP:GDP), EC 2.7.4.6
   ATP + GDP ⇌ ADP + GTP  (cytosol)
   Genes: WP_012589601.1 or WP_012590007.1

37. Nucleoside-diphosphate kinase (ATP:UDP), EC 2.7.4.6
   ATP + UDP ⇌ ADP + UTP  (cytosol)
   Genes: WP_012589601.1 or WP_012590007.1

38. Nucleoside triphosphate pyrophosphorylase (utp), EC 3.6.1.8
   H2O + UTP → H+ + Diphosphate + UMP  (cytosol)
   Genes: WP_012589579.1

39. 5'-nucleotidase (UMP), EC 3.1.3.5
   H2O + UMP → Phosphate + Uridine  (cytosol)
   Genes: WP_012590243.1

40. Uridine kinase  ATPUridine, EC 2.7.1.48
   ATP + Uridine → ADP + H+ + UMP  (cytosol)

41. UMP kinase, EC 2.7.4.4
   ATP + UMP ⇌ ADP + UDP  (cytosol)
   Genes: WP_012589656.1 or WP_012590594.1 or WP_012590595.1 or WP_012592781.1

42. Ribonucleoside-triphosphate reductase (UTP) (flavodoxin)
   UTP + Flavodoxin (reduced) - obsolete → DUTP + H2O + Flavodoxin (oxidized) - obsolete  (cytosol)

43. Nicotinate-nucleotide adenylyltransferase, EC 2.7.7.18
   ATP + H+ + Nicotinate D-ribonucleotide ⇌ Deamino-NAD+ + Diphosphate  (cytosol)
   Genes: WP_012592251.1

44. 5'-nucleotidase (CMP), EC 3.1.3.91
   CMP + H2O → Cytidine + Phosphate  (cytosol)
   Genes: WP_012590243.1

45. Cytidine deaminase, EC 3.5.4.5
   Cytidine + H+ + H2O → Ammonium + Uridine  (cytosol)
   Genes: WP_012590812.1

46. Nucleoside triphosphate pyrophosphorylase (gtp), EC 3.6.1.8
   GTP + H2O → GMP + H+ + Diphosphate  (cytosol)
   Genes: WP_012589579.1

47. Nucleoside triphosphate pyrophosphorylase (atp), EC 3.6.1.8
   ATP + H2O → AMP + H+ + Diphosphate  (cytosol)
   Genes: WP_012589579.1

48. Purine-nucleoside phosphorylase (Adenosine), EC 2.4.2.1
   Adenosine + Phosphate ⇌ Adenine + Alpha-D-Ribose 1-phosphate  (cytosol)
   Genes: WP_012592220.1

49. Adenine phosphoribosyltransferase, EC 2.4.2.8
   Adenine + 5-Phospho-alpha-D-ribose 1-diphosphate → AMP + Diphosphate  (cytosol)
   Genes: WP_012591155.1

50. Ribonucleoside-diphosphate reductase (ADP), EC 1.17.4.1
   ADP + Reduced thioredoxin → DADP + H2O + Oxidized thioredoxin  (cytosol)
   Genes: WP_012589235.1 or WP_012590446.1

51. Deoxyadenylate kinase, EC 2.7.4.3
   ATP + DAMP ⇌ ADP + DADP  (cytosol)
   Genes: WP_012589601.1 or WP_012590429.1

52. Nucleoside-diphosphate kinase (ATP:dADP), EC 2.7.4.6
   ATP + DADP ⇌ ADP + DATP  (cytosol)
   Genes: WP_012589601.1 or WP_012590007.1

53. Nucleoside triphosphate pyrophosphorylase (datp), EC 3.6.1.19
   DATP + H2O → DAMP + H+ + Diphosphate  (cytosol)
   Genes: WP_012589579.1

54. Ribonucleoside-diphosphate reductase (GDP), EC 1.17.4.1
   GDP + Reduced thioredoxin → DGDP + H2O + Oxidized thioredoxin  (cytosol)
   Genes: WP_012589235.1 or WP_012590446.1

55. Deoxyguanylate kinase (dGMP:ATP), EC 2.7.4.8
   ATP + DGMP ⇌ ADP + DGDP  (cytosol)
   Genes: WP_012590027.1

56. Nucleoside-diphosphate kinase (ATP:dGDP), EC 2.7.4.6
   ATP + DGDP ⇌ ADP + DGTP  (cytosol)
   Genes: WP_012589601.1 or WP_012590007.1

57. Nucleoside triphosphate pyrophosphorylase (dgtp), EC 3.6.1.19
   DGTP + H2O → DGMP + H+ + Diphosphate  (cytosol)
   Genes: WP_012589579.1

58. Nucleoside triphosphate tripolyhydrolase, EC 3.1.5.1
   DGTP + H2O → Deoxyguanosine + Inorganic triphosphate  (cytosol)
   Genes: WP_012589536.1

59. Ribonucleoside-diphosphate reductase (UDP), EC 1.17.4.1
   Reduced thioredoxin + UDP → DUDP + H2O + Oxidized thioredoxin  (cytosol)
   Genes: WP_012589235.1 or WP_012590446.1

Genes: WP_012589601.1, WP_012590204.1, WP_012590128.1, WP_012591155.1, WP_049768201.1, WP_012590812.1, WP_012589656.1, WP_012592781.1, WP_012590429.1, WP_012590027.1, WP_012589468.1, WP_012589529.1, WP_012591522.1, WP_012591585.1, WP_012592451.1, WP_012592803.1, WP_041368162.1, WP_012589585.1, WP_041369004.1, WP_012591981.1, WP_012591125.1, WP_012589287.1, WP_012591458.1, WP_012591459.1, WP_041368637.1, WP_012590007.1, WP_012592251.1, WP_012590243.1, WP_012589579.1, WP_012591160.1, WP_085985881.1, WP_012589536.1, WP_012592220.1, WP_012589235.1, WP_012590446.1, WP_012589642.1, WP_012590594.1, WP_012590595.1